DUMP biosynthesis in Rodentibacter rarus

Class: Pyrimidine metabolism. Proteins placed by automatic annotation (unreviewed entries).

Sub-pathway: dUMP from dCTP (dUTP route)
Step 1 of 2: dCTP deaminase (EC 3.5.4.13). Genes: dcd (BKK50_10920, A0A1V3IF23)
  dCTP + H2O + H(+) = dUTP + NH4(+) [RHEA:22680]
Step 2 of 2: dUTP diphosphatase (EC 3.6.1.23). Genes: dut (BKK50_04970, A0A1V3INM0)
  dUTP + H2O = dUMP + diphosphate + H(+) [RHEA:10248]
